Pathway: DNA replication - Sinocyclocheilus anshuiensis
KEGG pathway sanh03030
Organism: Sinocyclocheilus anshuiensis (Eukaryotes > Animals > Fishes > Cypriniformes)
Genes are placed on KEGG's reference pathway by orthology. The organism may not use every step.
Class: Genetic Information Processing > Replication and repair

Genes:
107670920: DNA replication licensing factor mcm5-like [K02209; EC 5.6.2.3]
mcm5 (107703892): DNA replication licensing factor mcm5 [K02209; EC 5.6.2.3]
mcm7 (107665623): LOW QUALITY PROTEIN: DNA replication licensing factor mcm7-B-like [K02210; EC 5.6.2.3]
107704527: DNA replication licensing factor mcm7-like [K02210; EC 5.6.2.3]
mcm4 (107667215): LOW QUALITY PROTEIN: DNA replication licensing factor MCM4 [K02212; EC 5.6.2.3]
107677264: DNA replication licensing factor mcm4-like [K02212; EC 5.6.2.3]
107663691: DNA polymerase alpha catalytic subunit-like [K02320; EC 2.7.7.7]
pola1 (107666635): DNA polymerase alpha catalytic subunit-like [K02320; EC 2.7.7.7]
107657899: DNA polymerase alpha subunit B [K02321]
pola2 (107699706): DNA polymerase alpha subunit B [K02321]
107668756: DNA polymerase epsilon catalytic subunit A-like [K02324; EC 2.7.7.7]
107704563: LOW QUALITY PROTEIN: DNA polymerase epsilon catalytic subunit A-like [K02324; EC 2.7.7.7]
pole2 (107660564): DNA polymerase epsilon subunit 2 [K02325; EC 2.7.7.7]
pole3 (107691032): DNA polymerase epsilon subunit 3-like [K02326; EC 2.7.7.7]
107693859: DNA polymerase epsilon subunit 3-like [K02326; EC 2.7.7.7]
pold1 (107653418): DNA polymerase delta catalytic subunit-like [K02327; EC 2.7.7.7]
107690328: DNA polymerase delta catalytic subunit-like [K02327; EC 2.7.7.7]
pold2 (107702813): DNA polymerase delta subunit 2 [K02328]
mcm2 (107698564): DNA replication licensing factor MCM2 [K02540; EC 5.6.2.3]
107702622: DNA replication licensing factor mcm2-like [K02540; EC 5.6.2.3]
107696145: zygotic DNA replication licensing factor mcm3-like [K02541; EC 5.6.2.3]
mcm3l (107697457): maternal DNA replication licensing factor mcm3-like isoform X1 [K02541; EC 5.6.2.3]
107698330: DNA replication licensing factor MCM3-like [K02541; EC 5.6.2.3]
mcm6l (107656140): maternal DNA replication licensing factor mcm6-like [K02542; EC 5.6.2.3]
107660137: DNA replication licensing factor MCM6-like [K02542; EC 5.6.2.3]
107688862: DNA replication licensing factor MCM6-like [K02542; EC 5.6.2.3]
prim1 (107657045): DNA primase small subunit [K02684; EC 2.7.7.102]
107671973: DNA primase small subunit-like [K02684; EC 2.7.7.102]
107656434: single-stranded DNA-binding protein, mitochondrial-like [K03111]
ssbp1 (107658933): single-stranded DNA-binding protein, mitochondrial-like [K03111]
107668221: ribonuclease H1-like isoform X1 [K03469; EC 3.1.26.4]
107693208: ribonuclease H1-like [K03469; EC 3.1.26.4]
pold3 (107681185): LOW QUALITY PROTEIN: DNA polymerase delta subunit 3 [K03504]
107681526: DNA polymerase delta subunit 3-like [K03504]
107664544: DNA polymerase delta subunit 4-like [K03505]
107674245: DNA polymerase delta subunit 4-like [K03505]
pole4 (107680508): DNA polymerase epsilon subunit 4-like [K03506; EC 2.7.7.7]
107685140: DNA polymerase epsilon subunit 4-like [K03506; EC 2.7.7.7]
107657837: flap endonuclease 1 isoform X1 [K04799; EC 3.1.-.-]
107677938: probable flap endonuclease 1 homolog [K04799; EC 3.1.-.-]
107691412: flap endonuclease 1-like [K04799; EC 3.1.-.-]
107700495: probable flap endonuclease 1 homolog [K04799; EC 3.1.-.-]
pcna (107658578): proliferating cell nuclear antigen [K04802]
107688976: proliferating cell nuclear antigen-like [K04802]
rpa1 (107664922): replication protein A 70 kDa DNA-binding subunit [K07466]
107685155: replication protein A 70 kDa DNA-binding subunit-like [K07466]
107689013: replication protein A 32 kDa subunit-like [K10739]
rpa2 (107689153): replication protein A 32 kDa subunit [K10739]
rpa3 (107672835): replication protein A 14 kDa subunit-like [K10740]
107702426: replication protein A 14 kDa subunit-like [K10740]
107702436: replication protein A 14 kDa subunit-like [K10740]
dna2 (107666538): DNA replication ATP-dependent helicase/nuclease DNA2-like [K10742; EC 5.6.2.3, 3.1.-.-]
107676588: LOW QUALITY PROTEIN: DNA replication ATP-dependent helicase/nuclease DNA2-like [K10742; EC 5.6.2.3, 3.1.-.-]
107676270: ribonuclease H2 subunit A-like [K10743; EC 3.1.26.4]
107684250: ribonuclease H2 subunit A-like [K10743; EC 3.1.26.4]
107659894: DNA ligase 1-like isoform X1 [K10747; EC 6.5.1.1, 6.5.1.6, 6.5.1.7]
107692877: DNA ligase 1-like isoform X1 [K10747; EC 6.5.1.1, 6.5.1.6, 6.5.1.7]
rfc1 (107671924): replication factor C subunit 1 isoform X1 [K10754]
107700290: replication factor C subunit 1-like [K10754]
107669364: replication factor C subunit 2-like [K10755]
rfc4 (107693018): replication factor C subunit 4 [K10755]
107693531: replication factor C subunit 2-like isoform X1 [K10755]
107668751: replication factor C subunit 5 [K10756]
rfc3 (107686217): replication factor C subunit 3 [K10756]
107691679: replication factor C subunit 3-like isoform X1 [K10756]
107704514: replication factor C subunit 5-like isoform X1 [K10756]
